DNA damage response > DNA damage sensing and signalling > ATR pathway > ATR-ATRIP transducer kinase complex
Solanum tuberosum, MapMan bin assignment (Mercator4 v7, UniTato)

Identifier: 13.1.2.2
Parent bin: DNA damage response > DNA damage sensing and signalling > ATR pathway
Child terms with annotated genes: DNA damage response > DNA damage sensing and signalling > ATR pathway > ATR-ATRIP transducer kinase complex > kinase component *(ATR) (1); DNA damage response > DNA damage sensing and signalling > ATR pathway > ATR-ATRIP transducer kinase complex > kinase co-activator component *(ATRIP) (1)

DNA damage response > DNA damage sensing and signalling > ATR pathway > ATR-ATRIP transducer kinase complex > kinase component *(ATR) (1):
Soltu.DM.01G051430

DNA damage response > DNA damage sensing and signalling > ATR pathway > ATR-ATRIP transducer kinase complex > kinase co-activator component *(ATRIP) (1):
- Soltu.DM.08G021940
